Tetrahydrofolate interconversion in Kribbella soli

Class: One-carbon metabolism. Proteins placed by automatic annotation (unreviewed entries).

Member: glycine hydroxymethyltransferase (EC 2.1.2.1). Genes: glyA (E0H45_42110, A0A4R0GVY9)
  (6R)-5,10-methylene-5,6,7,8-tetrahydrofolate + glycine + H2O = (6S)-5,6,7,8-tetrahydrofolate + L-serine [RHEA:15481]
Member: methylenetetrahydrofolate reductase (NADH) (EC 1.5.1.54); methylenetetrahydrofolate reductase [NAD(P)H] (EC 1.5.1.20). Genes: metF (E0H45_25850, A0A4R0H6T5), E0H45_06400 (A0A4R0HM05)
  (6S)-5-methyl-5,6,7,8-tetrahydrofolate + NAD(+) = (6R)-5,10-methylene-5,6,7,8-tetrahydrofolate + NADH + H(+) [RHEA:19821]
Member: methylenetetrahydrofolate dehydrogenase (NADP(+)) (EC 1.5.1.5); methenyltetrahydrofolate cyclohydrolase (EC 3.5.4.9). Genes: folD (E0H45_17045, A0A4R0HIT1)
  (6R)-5,10-methylene-5,6,7,8-tetrahydrofolate + NADP(+) = (6R)-5,10-methenyltetrahydrofolate + NADPH [RHEA:22812]
  (6R)-5,10-methenyltetrahydrofolate + H2O = (6R)-10-formyltetrahydrofolate + H(+) [RHEA:23700]
Member: methenyltetrahydrofolate cyclohydrolase (EC 3.5.4.9); methylenetetrahydrofolate dehydrogenase (NADP(+)) (EC 1.5.1.5). Genes: folD (E0H45_32500, A0A4R0H002)
  (6R)-5,10-methenyltetrahydrofolate + H2O = (6R)-10-formyltetrahydrofolate + H(+) [RHEA:23700]
  (6R)-5,10-methylene-5,6,7,8-tetrahydrofolate + NADP(+) = (6R)-5,10-methenyltetrahydrofolate + NADPH [RHEA:22812]
